2-deoxy-D-ribose 1-phosphate degradation in Vombatus ursinus

Class: Carbohydrate degradation. Proteins placed by automatic annotation (unreviewed entries).

Sub-pathway: D-glyceraldehyde 3-phosphate and acetaldehyde from 2-deoxy-alpha-D-ribose 1-phosphate
Step 2 of 2: deoxyribose-phosphate aldolase (EC 4.1.2.4). Genes: DERA (A0A4X2LEZ8)
  2-deoxy-D-ribose 5-phosphate = D-glyceraldehyde 3-phosphate + acetaldehyde [RHEA:12821]
